# Lus10005281.g targets (part 1 of 4)

Organism: Linum usitatissimum
Source: PlantRegMap
Method: promoter scan with the factor's binding motif, no further support

Genes with the motif in their promoter (7642):
Lus10000026.g, Lus10000030.g, Lus10000053.g, Lus10000061.g, Lus10000075.g, Lus10000093.g, Lus10000107.g, Lus10000123.g, Lus10000136.g, Lus10000149.g, Lus10000158.g, Lus10000165.g, Lus10000173.g, Lus10000177.g, Lus10000182.g, Lus10000191.g, Lus10000196.g, Lus10000206.g, Lus10000210.g, Lus10000223.g, Lus10000227.g, Lus10000239.g, Lus10000250.g, Lus10000258.g, Lus10000262.g,
Lus10000266.g, Lus10000271.g, Lus10000276.g, Lus10000283.g, Lus10000294.g, Lus10000301.g, Lus10000305.g, Lus10000312.g, Lus10000315.g, Lus10000340.g, Lus10000341.g, Lus10000342.g, Lus10000350.g, Lus10000360.g, Lus10000361.g, Lus10000364.g, Lus10000383.g, Lus10000385.g, Lus10000386.g, Lus10000387.g, Lus10000391.g, Lus10000405.g, Lus10000414.g, Lus10000416.g, Lus10000418.g,
Lus10000421.g, Lus10000430.g, Lus10000432.g, Lus10000440.g, Lus10000444.g, Lus10000445.g, Lus10000450.g, Lus10000452.g, Lus10000462.g, Lus10000463.g, Lus10000489.g, Lus10000495.g, Lus10000498.g, Lus10000523.g, Lus10000525.g, Lus10000532.g, Lus10000533.g, Lus10000555.g, Lus10000557.g, Lus10000577.g, Lus10000590.g, Lus10000591.g, Lus10000594.g, Lus10000597.g, Lus10000598.g,
Lus10000617.g, Lus10000628.g, Lus10000633.g, Lus10000645.g, Lus10000646.g, Lus10000655.g, Lus10000658.g, Lus10000659.g, Lus10000661.g, Lus10000662.g, Lus10000663.g, Lus10000670.g, Lus10000671.g, Lus10000672.g, Lus10000675.g, Lus10000684.g, Lus10000687.g, Lus10000688.g, Lus10000702.g, Lus10000707.g, Lus10000718.g, Lus10000729.g, Lus10000734.g, Lus10000735.g, Lus10000736.g,
Lus10000757.g, Lus10000767.g, Lus10000789.g, Lus10000797.g, Lus10000813.g, Lus10000817.g, Lus10000826.g, Lus10000829.g, Lus10000848.g, Lus10000852.g, Lus10000853.g, Lus10000856.g, Lus10000858.g, Lus10000860.g, Lus10000863.g, Lus10000868.g, Lus10000869.g, Lus10000872.g, Lus10000873.g, Lus10000876.g, Lus10000883.g, Lus10000891.g, Lus10000895.g, Lus10000902.g, Lus10000918.g,
Lus10000927.g, Lus10000929.g, Lus10000940.g, Lus10000946.g, Lus10000953.g, Lus10000955.g, Lus10000958.g, Lus10000959.g, Lus10000963.g, Lus10000964.g, Lus10000965.g, Lus10000967.g, Lus10000969.g, Lus10000970.g, Lus10000972.g, Lus10000973.g, Lus10000985.g, Lus10000986.g, Lus10000987.g, Lus10000988.g, Lus10000998.g, Lus10000999.g, Lus10001002.g, Lus10001004.g, Lus10001014.g,
Lus10001021.g, Lus10001025.g, Lus10001032.g, Lus10001041.g, Lus10001042.g, Lus10001043.g, Lus10001047.g, Lus10001048.g, Lus10001060.g, Lus10001062.g, Lus10001074.g, Lus10001082.g, Lus10001088.g, Lus10001101.g, Lus10001102.g, Lus10001111.g, Lus10001120.g, Lus10001125.g, Lus10001160.g, Lus10001178.g, Lus10001179.g, Lus10001224.g, Lus10001226.g, Lus10001233.g, Lus10001236.g,
Lus10001247.g, Lus10001251.g, Lus10001264.g, Lus10001266.g, Lus10001268.g, Lus10001269.g, Lus10001271.g, Lus10001278.g, Lus10001288.g, Lus10001289.g, Lus10001294.g, Lus10001299.g, Lus10001306.g, Lus10001310.g, Lus10001311.g, Lus10001312.g, Lus10001318.g, Lus10001320.g, Lus10001359.g, Lus10001360.g, Lus10001363.g, Lus10001364.g, Lus10001368.g, Lus10001393.g, Lus10001399.g,
Lus10001400.g, Lus10001412.g, Lus10001413.g, Lus10001414.g, Lus10001440.g, Lus10001441.g, Lus10001444.g, Lus10001457.g, Lus10001461.g, Lus10001462.g, Lus10001492.g, Lus10001499.g, Lus10001500.g, Lus10001502.g, Lus10001503.g, Lus10001505.g, Lus10001506.g, Lus10001517.g, Lus10001523.g, Lus10001525.g, Lus10001532.g, Lus10001533.g, Lus10001539.g, Lus10001540.g, Lus10001542.g,
Lus10001545.g, Lus10001555.g, Lus10001563.g, Lus10001571.g, Lus10001572.g, Lus10001579.g, Lus10001580.g, Lus10001588.g, Lus10001589.g, Lus10001607.g, Lus10001609.g, Lus10001610.g, Lus10001612.g, Lus10001613.g, Lus10001621.g, Lus10001624.g, Lus10001625.g, Lus10001627.g, Lus10001628.g, Lus10001642.g, Lus10001644.g, Lus10001656.g, Lus10001670.g, Lus10001671.g, Lus10001672.g,
Lus10001676.g, Lus10001677.g, Lus10001682.g, Lus10001685.g, Lus10001688.g, Lus10001700.g, Lus10001702.g, Lus10001723.g, Lus10001725.g, Lus10001751.g, Lus10001752.g, Lus10001759.g, Lus10001760.g, Lus10001761.g, Lus10001762.g, Lus10001763.g, Lus10001767.g, Lus10001784.g, Lus10001786.g, Lus10001792.g, Lus10001795.g, Lus10001806.g, Lus10001818.g, Lus10001822.g, Lus10001824.g,
Lus10001828.g, Lus10001837.g, Lus10001838.g, Lus10001840.g, Lus10001846.g, Lus10001847.g, Lus10001848.g, Lus10001857.g, Lus10001864.g, Lus10001871.g, Lus10001878.g, Lus10001879.g, Lus10001880.g, Lus10001881.g, Lus10001886.g, Lus10001894.g, Lus10001900.g, Lus10001926.g, Lus10001927.g, Lus10001934.g, Lus10001935.g, Lus10001949.g, Lus10001956.g, Lus10001969.g, Lus10001970.g,
Lus10001973.g, Lus10001977.g, Lus10001985.g, Lus10002012.g, Lus10002023.g, Lus10002027.g, Lus10002029.g, Lus10002030.g, Lus10002037.g, Lus10002087.g, Lus10002090.g, Lus10002099.g, Lus10002106.g, Lus10002133.g, Lus10002134.g, Lus10002138.g, Lus10002149.g, Lus10002154.g, Lus10002159.g, Lus10002171.g, Lus10002173.g, Lus10002182.g, Lus10002183.g, Lus10002189.g, Lus10002195.g,
Lus10002205.g, Lus10002206.g, Lus10002208.g, Lus10002210.g, Lus10002212.g, Lus10002217.g, Lus10002236.g, Lus10002238.g, Lus10002241.g, Lus10002246.g, Lus10002255.g, Lus10002257.g, Lus10002267.g, Lus10002277.g, Lus10002281.g, Lus10002291.g, Lus10002298.g, Lus10002306.g, Lus10002309.g, Lus10002313.g, Lus10002315.g, Lus10002320.g, Lus10002321.g, Lus10002322.g, Lus10002323.g,
Lus10002335.g, Lus10002338.g, Lus10002341.g, Lus10002345.g, Lus10002346.g, Lus10002347.g, Lus10002350.g, Lus10002351.g, Lus10002355.g, Lus10002385.g, Lus10002400.g, Lus10002401.g, Lus10002403.g, Lus10002407.g, Lus10002412.g, Lus10002416.g, Lus10002438.g, Lus10002440.g, Lus10002441.g, Lus10002454.g, Lus10002468.g, Lus10002477.g, Lus10002481.g, Lus10002509.g, Lus10002516.g,
Lus10002533.g, Lus10002549.g, Lus10002557.g, Lus10002560.g, Lus10002562.g, Lus10002578.g, Lus10002581.g, Lus10002586.g, Lus10002588.g, Lus10002591.g, Lus10002597.g, Lus10002598.g, Lus10002599.g, Lus10002614.g, Lus10002621.g, Lus10002645.g, Lus10002647.g, Lus10002654.g, Lus10002662.g, Lus10002664.g, Lus10002665.g, Lus10002672.g, Lus10002678.g, Lus10002679.g, Lus10002694.g,
Lus10002698.g, Lus10002710.g, Lus10002716.g, Lus10002718.g, Lus10002719.g, Lus10002720.g, Lus10002723.g, Lus10002725.g, Lus10002738.g, Lus10002740.g, Lus10002751.g, Lus10002756.g, Lus10002764.g, Lus10002767.g, Lus10002769.g, Lus10002770.g, Lus10002771.g, Lus10002772.g, Lus10002773.g, Lus10002778.g, Lus10002781.g, Lus10002787.g, Lus10002794.g, Lus10002798.g, Lus10002806.g,
Lus10002810.g, Lus10002811.g, Lus10002812.g, Lus10002815.g, Lus10002823.g, Lus10002825.g, Lus10002827.g, Lus10002828.g, Lus10002829.g, Lus10002834.g, Lus10002836.g, Lus10002839.g, Lus10002843.g, Lus10002848.g, Lus10002850.g, Lus10002858.g, Lus10002862.g, Lus10002871.g, Lus10002872.g, Lus10002876.g, Lus10002880.g, Lus10002887.g, Lus10002901.g, Lus10002904.g, Lus10002916.g,
Lus10002919.g, Lus10002920.g, Lus10002923.g, Lus10002926.g, Lus10002927.g, Lus10002935.g, Lus10002939.g, Lus10002941.g, Lus10002946.g, Lus10002947.g, Lus10002953.g, Lus10002955.g, Lus10002960.g, Lus10002962.g, Lus10002963.g, Lus10002968.g, Lus10002982.g, Lus10003003.g, Lus10003008.g, Lus10003020.g, Lus10003028.g, Lus10003031.g, Lus10003032.g, Lus10003036.g, Lus10003037.g,
Lus10003050.g, Lus10003053.g, Lus10003065.g, Lus10003072.g, Lus10003073.g, Lus10003075.g, Lus10003093.g, Lus10003098.g, Lus10003100.g, Lus10003120.g, Lus10003131.g, Lus10003141.g, Lus10003144.g, Lus10003146.g, Lus10003158.g, Lus10003159.g, Lus10003160.g, Lus10003164.g, Lus10003173.g, Lus10003180.g, Lus10003189.g, Lus10003193.g, Lus10003194.g, Lus10003196.g, Lus10003201.g,
Lus10003203.g, Lus10003205.g, Lus10003206.g, Lus10003219.g, Lus10003220.g, Lus10003229.g, Lus10003235.g, Lus10003245.g, Lus10003257.g, Lus10003258.g, Lus10003266.g, Lus10003270.g, Lus10003271.g, Lus10003284.g, Lus10003317.g, Lus10003326.g, Lus10003327.g, Lus10003330.g, Lus10003344.g, Lus10003373.g, Lus10003379.g, Lus10003381.g, Lus10003384.g, Lus10003388.g, Lus10003432.g,
Lus10003444.g, Lus10003445.g, Lus10003451.g, Lus10003457.g, Lus10003481.g, Lus10003482.g, Lus10003487.g, Lus10003489.g, Lus10003506.g, Lus10003512.g, Lus10003516.g, Lus10003519.g, Lus10003524.g, Lus10003525.g, Lus10003527.g, Lus10003536.g, Lus10003540.g, Lus10003541.g, Lus10003554.g, Lus10003562.g, Lus10003575.g, Lus10003582.g, Lus10003583.g, Lus10003586.g, Lus10003589.g,
Lus10003604.g, Lus10003605.g, Lus10003619.g, Lus10003622.g, Lus10003637.g, Lus10003657.g, Lus10003661.g, Lus10003670.g, Lus10003685.g, Lus10003687.g, Lus10003689.g, Lus10003690.g, Lus10003692.g, Lus10003694.g, Lus10003706.g, Lus10003715.g, Lus10003742.g, Lus10003743.g, Lus10003744.g, Lus10003750.g, Lus10003751.g, Lus10003758.g, Lus10003763.g, Lus10003775.g, Lus10003779.g,
Lus10003790.g, Lus10003806.g, Lus10003811.g, Lus10003820.g, Lus10003831.g, Lus10003837.g, Lus10003853.g, Lus10003855.g, Lus10003866.g, Lus10003872.g, Lus10003875.g, Lus10003878.g, Lus10003898.g, Lus10003906.g, Lus10003909.g, Lus10003913.g, Lus10003914.g, Lus10003917.g, Lus10003918.g, Lus10003921.g, Lus10003924.g, Lus10003929.g, Lus10003931.g, Lus10003933.g, Lus10003934.g,
Lus10003938.g, Lus10003943.g, Lus10003948.g, Lus10003954.g, Lus10003958.g, Lus10003959.g, Lus10003960.g, Lus10003967.g, Lus10003977.g, Lus10003981.g, Lus10003990.g, Lus10004011.g, Lus10004012.g, Lus10004021.g, Lus10004022.g, Lus10004034.g, Lus10004035.g, Lus10004040.g, Lus10004041.g, Lus10004048.g, Lus10004068.g, Lus10004069.g, Lus10004070.g, Lus10004071.g, Lus10004077.g,
Lus10004081.g, Lus10004098.g, Lus10004099.g, Lus10004102.g, Lus10004106.g, Lus10004113.g, Lus10004121.g, Lus10004130.g, Lus10004131.g, Lus10004138.g, Lus10004147.g, Lus10004151.g, Lus10004159.g, Lus10004166.g, Lus10004168.g, Lus10004176.g, Lus10004179.g, Lus10004180.g, Lus10004185.g, Lus10004187.g, Lus10004193.g, Lus10004194.g, Lus10004195.g, Lus10004201.g, Lus10004204.g,
Lus10004216.g, Lus10004218.g, Lus10004225.g, Lus10004226.g, Lus10004228.g, Lus10004244.g, Lus10004248.g, Lus10004256.g, Lus10004260.g, Lus10004266.g, Lus10004269.g, Lus10004270.g, Lus10004276.g, Lus10004279.g, Lus10004286.g, Lus10004287.g, Lus10004325.g, Lus10004330.g, Lus10004332.g, Lus10004336.g, Lus10004340.g, Lus10004350.g, Lus10004357.g, Lus10004362.g, Lus10004368.g,
Lus10004396.g, Lus10004403.g, Lus10004405.g, Lus10004412.g, Lus10004427.g, Lus10004432.g, Lus10004442.g, Lus10004445.g, Lus10004454.g, Lus10004460.g, Lus10004463.g, Lus10004464.g, Lus10004465.g, Lus10004466.g, Lus10004469.g, Lus10004472.g, Lus10004474.g, Lus10004483.g, Lus10004488.g, Lus10004489.g, Lus10004503.g, Lus10004535.g, Lus10004537.g, Lus10004538.g, Lus10004541.g,
Lus10004542.g, Lus10004544.g, Lus10004549.g, Lus10004553.g, Lus10004563.g, Lus10004568.g, Lus10004575.g, Lus10004577.g, Lus10004583.g, Lus10004594.g, Lus10004601.g, Lus10004604.g, Lus10004607.g, Lus10004608.g, Lus10004614.g, Lus10004618.g, Lus10004619.g, Lus10004620.g, Lus10004622.g, Lus10004624.g, Lus10004628.g, Lus10004630.g, Lus10004631.g, Lus10004636.g, Lus10004640.g,
Lus10004641.g, Lus10004643.g, Lus10004645.g, Lus10004647.g, Lus10004648.g, Lus10004653.g, Lus10004654.g, Lus10004660.g, Lus10004690.g, Lus10004693.g, Lus10004695.g, Lus10004703.g, Lus10004706.g, Lus10004708.g, Lus10004716.g, Lus10004718.g, Lus10004729.g, Lus10004737.g, Lus10004738.g, Lus10004740.g, Lus10004743.g, Lus10004749.g, Lus10004762.g, Lus10004777.g, Lus10004796.g,
Lus10004814.g, Lus10004815.g, Lus10004819.g, Lus10004850.g, Lus10004852.g, Lus10004861.g, Lus10004862.g, Lus10004866.g, Lus10004867.g, Lus10004869.g, Lus10004873.g, Lus10004888.g, Lus10004889.g, Lus10004917.g, Lus10004919.g, Lus10004931.g, Lus10004934.g, Lus10004962.g, Lus10004963.g, Lus10004965.g, Lus10004966.g, Lus10004972.g, Lus10004977.g, Lus10004981.g, Lus10004986.g,
Lus10005005.g, Lus10005010.g, Lus10005011.g, Lus10005014.g, Lus10005033.g, Lus10005038.g, Lus10005046.g, Lus10005047.g, Lus10005062.g, Lus10005065.g, Lus10005066.g, Lus10005069.g, Lus10005071.g, Lus10005077.g, Lus10005078.g, Lus10005088.g, Lus10005104.g, Lus10005107.g, Lus10005110.g, Lus10005112.g, Lus10005116.g, Lus10005118.g, Lus10005128.g, Lus10005132.g, Lus10005141.g,
Lus10005142.g, Lus10005143.g, Lus10005145.g, Lus10005149.g, Lus10005152.g, Lus10005157.g, Lus10005158.g, Lus10005165.g, Lus10005166.g, Lus10005207.g, Lus10005211.g, Lus10005212.g, Lus10005216.g, Lus10005226.g, Lus10005228.g, Lus10005231.g, Lus10005242.g, Lus10005258.g, Lus10005259.g, Lus10005274.g, Lus10005279.g, Lus10005289.g, Lus10005295.g, Lus10005296.g, Lus10005316.g,
Lus10005333.g, Lus10005339.g, Lus10005341.g, Lus10005342.g, Lus10005350.g, Lus10005351.g, Lus10005356.g, Lus10005363.g, Lus10005364.g, Lus10005365.g, Lus10005369.g, Lus10005370.g, Lus10005377.g, Lus10005380.g, Lus10005384.g, Lus10005399.g, Lus10005415.g, Lus10005419.g, Lus10005421.g, Lus10005427.g, Lus10005430.g, Lus10005435.g, Lus10005436.g, Lus10005437.g, Lus10005451.g,
Lus10005456.g, Lus10005460.g, Lus10005489.g, Lus10005491.g, Lus10005497.g, Lus10005498.g, Lus10005502.g, Lus10005503.g, Lus10005519.g, Lus10005520.g, Lus10005526.g, Lus10005531.g, Lus10005535.g, Lus10005542.g, Lus10005544.g, Lus10005554.g, Lus10005555.g, Lus10005556.g, Lus10005561.g, Lus10005563.g, Lus10005568.g, Lus10005570.g, Lus10005571.g, Lus10005572.g, Lus10005574.g,
Lus10005579.g, Lus10005584.g, Lus10005586.g, Lus10005591.g, Lus10005593.g, Lus10005628.g, Lus10005629.g, Lus10005634.g, Lus10005635.g, Lus10005645.g, Lus10005646.g, Lus10005653.g, Lus10005654.g, Lus10005664.g, Lus10005667.g, Lus10005668.g, Lus10005678.g, Lus10005691.g, Lus10005692.g, Lus10005700.g, Lus10005702.g, Lus10005707.g, Lus10005715.g, Lus10005719.g, Lus10005720.g,
Lus10005724.g, Lus10005730.g, Lus10005731.g, Lus10005742.g, Lus10005743.g, Lus10005755.g, Lus10005764.g, Lus10005766.g, Lus10005769.g, Lus10005778.g, Lus10005779.g, Lus10005782.g, Lus10005800.g, Lus10005801.g, Lus10005806.g, Lus10005809.g, Lus10005814.g, Lus10005816.g, Lus10005818.g, Lus10005845.g, Lus10005853.g, Lus10005867.g, Lus10005875.g, Lus10005880.g, Lus10005881.g,
Lus10005889.g, Lus10005894.g, Lus10005901.g, Lus10005902.g, Lus10005904.g, Lus10005911.g, Lus10005912.g, Lus10005915.g, Lus10005923.g, Lus10005938.g, Lus10005949.g, Lus10005966.g, Lus10005967.g, Lus10005980.g, Lus10005989.g, Lus10005990.g, Lus10005991.g, Lus10005994.g, Lus10005995.g, Lus10005996.g, Lus10006004.g, Lus10006007.g, Lus10006012.g, Lus10006013.g, Lus10006017.g,
Lus10006028.g, Lus10006031.g, Lus10006050.g, Lus10006053.g, Lus10006054.g, Lus10006058.g, Lus10006059.g, Lus10006066.g, Lus10006077.g, Lus10006079.g, Lus10006089.g, Lus10006091.g, Lus10006092.g, Lus10006095.g, Lus10006096.g, Lus10006100.g, Lus10006110.g, Lus10006122.g, Lus10006123.g, Lus10006131.g, Lus10006162.g, Lus10006172.g, Lus10006173.g, Lus10006179.g, Lus10006191.g,
Lus10006192.g, Lus10006205.g, Lus10006207.g, Lus10006208.g, Lus10006209.g, Lus10006210.g, Lus10006224.g, Lus10006225.g, Lus10006227.g, Lus10006229.g, Lus10006231.g, Lus10006233.g, Lus10006236.g, Lus10006237.g, Lus10006239.g, Lus10006251.g, Lus10006271.g, Lus10006272.g, Lus10006278.g, Lus10006279.g, Lus10006295.g, Lus10006297.g, Lus10006312.g, Lus10006332.g, Lus10006344.g,
Lus10006349.g, Lus10006354.g, Lus10006365.g, Lus10006367.g, Lus10006377.g, Lus10006381.g, Lus10006391.g, Lus10006393.g, Lus10006394.g, Lus10006395.g, Lus10006403.g, Lus10006413.g, Lus10006423.g, Lus10006425.g, Lus10006432.g, Lus10006433.g, Lus10006434.g, Lus10006436.g, Lus10006439.g, Lus10006441.g, Lus10006443.g, Lus10006450.g, Lus10006453.g, Lus10006466.g, Lus10006467.g,
Lus10006468.g, Lus10006469.g, Lus10006473.g, Lus10006478.g, Lus10006483.g, Lus10006484.g, Lus10006485.g, Lus10006489.g, Lus10006499.g, Lus10006500.g, Lus10006506.g, Lus10006507.g, Lus10006508.g, Lus10006510.g, Lus10006514.g, Lus10006527.g, Lus10006528.g, Lus10006556.g, Lus10006564.g, Lus10006570.g, Lus10006572.g, Lus10006577.g, Lus10006580.g, Lus10006587.g, Lus10006598.g,
Lus10006602.g, Lus10006605.g, Lus10006610.g, Lus10006611.g, Lus10006615.g, Lus10006616.g, Lus10006622.g, Lus10006635.g, Lus10006651.g, Lus10006652.g, Lus10006653.g, Lus10006654.g, Lus10006674.g, Lus10006676.g, Lus10006682.g, Lus10006683.g, Lus10006689.g, Lus10006691.g, Lus10006694.g, Lus10006697.g, Lus10006701.g, Lus10006703.g, Lus10006720.g, Lus10006721.g, Lus10006728.g,
Lus10006733.g, Lus10006739.g, Lus10006766.g, Lus10006769.g, Lus10006771.g, Lus10006774.g, Lus10006775.g, Lus10006786.g, Lus10006788.g, Lus10006791.g, Lus10006795.g, Lus10006800.g, Lus10006801.g, Lus10006817.g, Lus10006819.g, Lus10006821.g, Lus10006823.g, Lus10006830.g, Lus10006831.g, Lus10006844.g, Lus10006854.g, Lus10006864.g, Lus10006865.g, Lus10006867.g, Lus10006912.g,
Lus10006916.g, Lus10006927.g, Lus10006928.g, Lus10006929.g, Lus10006935.g, Lus10006958.g, Lus10006964.g, Lus10006968.g, Lus10006972.g, Lus10006973.g, Lus10006975.g, Lus10006976.g, Lus10006982.g, Lus10006986.g, Lus10006992.g, Lus10006995.g, Lus10006996.g, Lus10007001.g, Lus10007007.g, Lus10007009.g, Lus10007012.g, Lus10007018.g, Lus10007027.g, Lus10007029.g, Lus10007043.g,
Lus10007047.g, Lus10007050.g, Lus10007064.g, Lus10007076.g, Lus10007079.g, Lus10007083.g, Lus10007085.g, Lus10007096.g, Lus10007101.g, Lus10007123.g, Lus10007132.g, Lus10007137.g, Lus10007148.g, Lus10007150.g, Lus10007159.g, Lus10007164.g, Lus10007166.g, Lus10007167.g, Lus10007177.g, Lus10007185.g, Lus10007205.g, Lus10007206.g, Lus10007211.g, Lus10007214.g, Lus10007218.g,
Lus10007220.g, Lus10007226.g, Lus10007232.g, Lus10007269.g, Lus10007270.g, Lus10007272.g, Lus10007273.g, Lus10007274.g, Lus10007275.g, Lus10007279.g, Lus10007280.g, Lus10007282.g, Lus10007284.g, Lus10007291.g, Lus10007293.g, Lus10007294.g, Lus10007299.g, Lus10007303.g, Lus10007314.g, Lus10007317.g, Lus10007319.g, Lus10007322.g, Lus10007326.g, Lus10007329.g, Lus10007330.g,
Lus10007331.g, Lus10007337.g, Lus10007338.g, Lus10007341.g, Lus10007353.g, Lus10007361.g, Lus10007364.g, Lus10007366.g, Lus10007378.g, Lus10007379.g, Lus10007391.g, Lus10007397.g, Lus10007409.g, Lus10007412.g, Lus10007422.g, Lus10007432.g, Lus10007445.g, Lus10007450.g, Lus10007457.g, Lus10007461.g, Lus10007467.g, Lus10007470.g, Lus10007484.g, Lus10007492.g, Lus10007497.g,
Lus10007501.g, Lus10007507.g, Lus10007512.g, Lus10007514.g, Lus10007516.g, Lus10007518.g, Lus10007529.g, Lus10007530.g, Lus10007574.g, Lus10007575.g, Lus10007576.g, Lus10007578.g, Lus10007586.g, Lus10007588.g, Lus10007599.g, Lus10007601.g, Lus10007602.g, Lus10007603.g, Lus10007604.g, Lus10007606.g, Lus10007608.g, Lus10007613.g, Lus10007614.g, Lus10007615.g, Lus10007616.g,
Lus10007617.g, Lus10007619.g, Lus10007620.g, Lus10007642.g, Lus10007645.g, Lus10007646.g, Lus10007647.g, Lus10007649.g, Lus10007656.g, Lus10007659.g, Lus10007662.g, Lus10007692.g, Lus10007702.g, Lus10007709.g, Lus10007716.g, Lus10007717.g, Lus10007735.g, Lus10007742.g, Lus10007743.g, Lus10007744.g, Lus10007745.g, Lus10007746.g, Lus10007754.g, Lus10007755.g, Lus10007757.g,
Lus10007762.g, Lus10007764.g, Lus10007766.g, Lus10007775.g, Lus10007792.g, Lus10007794.g, Lus10007801.g, Lus10007804.g, Lus10007805.g, Lus10007810.g, Lus10007817.g, Lus10007838.g, Lus10007850.g, Lus10007860.g, Lus10007863.g, Lus10007865.g, Lus10007866.g, Lus10007867.g, Lus10007879.g, Lus10007883.g, Lus10007885.g, Lus10007889.g, Lus10007901.g, Lus10007904.g, Lus10007906.g,
Lus10007907.g, Lus10007913.g, Lus10007918.g, Lus10007922.g, Lus10007923.g, Lus10007930.g, Lus10007932.g, Lus10007938.g, Lus10007940.g, Lus10007941.g, Lus10007952.g, Lus10007953.g, Lus10007955.g, Lus10007960.g, Lus10007963.g, Lus10007964.g, Lus10007966.g, Lus10007967.g, Lus10007970.g, Lus10007971.g, Lus10007972.g, Lus10007973.g, Lus10007982.g, Lus10007985.g, Lus10007989.g,
Lus10007995.g, Lus10008000.g, Lus10008005.g, Lus10008007.g, Lus10008067.g, Lus10008080.g, Lus10008082.g, Lus10008085.g, Lus10008089.g, Lus10008091.g, Lus10008094.g, Lus10008096.g, Lus10008098.g, Lus10008099.g, Lus10008101.g, Lus10008111.g, Lus10008113.g, Lus10008114.g, Lus10008118.g, Lus10008128.g, Lus10008139.g, Lus10008158.g, Lus10008160.g, Lus10008161.g, Lus10008169.g,
Lus10008170.g, Lus10008177.g, Lus10008181.g, Lus10008185.g, Lus10008186.g, Lus10008187.g, Lus10008189.g, Lus10008194.g, Lus10008215.g, Lus10008216.g, Lus10008217.g, Lus10008222.g, Lus10008242.g, Lus10008254.g, Lus10008257.g, Lus10008261.g, Lus10008267.g, Lus10008270.g, Lus10008271.g, Lus10008274.g, Lus10008278.g, Lus10008279.g, Lus10008293.g, Lus10008299.g, Lus10008305.g,
Lus10008325.g, Lus10008345.g, Lus10008354.g, Lus10008356.g, Lus10008357.g, Lus10008358.g, Lus10008383.g, Lus10008390.g, Lus10008395.g, Lus10008400.g, Lus10008416.g, Lus10008417.g, Lus10008420.g, Lus10008423.g, Lus10008436.g, Lus10008462.g, Lus10008464.g, Lus10008475.g, Lus10008482.g, Lus10008491.g, Lus10008501.g, Lus10008502.g, Lus10008504.g, Lus10008505.g, Lus10008508.g,
Lus10008509.g, Lus10008511.g, Lus10008517.g, Lus10008521.g, Lus10008524.g, Lus10008540.g, Lus10008546.g, Lus10008556.g, Lus10008562.g, Lus10008565.g, Lus10008590.g, Lus10008592.g, Lus10008595.g, Lus10008605.g, Lus10008610.g, Lus10008621.g, Lus10008630.g, Lus10008631.g, Lus10008637.g, Lus10008638.g, Lus10008656.g, Lus10008666.g, Lus10008676.g, Lus10008684.g, Lus10008688.g,
Lus10008690.g, Lus10008692.g, Lus10008693.g, Lus10008702.g, Lus10008742.g, Lus10008764.g, Lus10008767.g, Lus10008792.g, Lus10008793.g, Lus10008796.g, Lus10008800.g, Lus10008801.g, Lus10008810.g, Lus10008819.g, Lus10008820.g, Lus10008834.g, Lus10008835.g, Lus10008839.g, Lus10008842.g, Lus10008846.g, Lus10008847.g, Lus10008848.g, Lus10008852.g, Lus10008860.g, Lus10008862.g,
Lus10008870.g, Lus10008871.g, Lus10008875.g, Lus10008877.g, Lus10008879.g, Lus10008902.g, Lus10008906.g, Lus10008907.g, Lus10008910.g, Lus10008914.g, Lus10008922.g, Lus10008930.g, Lus10008931.g, Lus10008932.g, Lus10008937.g, Lus10008939.g, Lus10008940.g, Lus10008947.g, Lus10008950.g, Lus10008951.g, Lus10008954.g, Lus10008964.g, Lus10008969.g, Lus10008980.g, Lus10008981.g,
Lus10008984.g, Lus10008985.g, Lus10008988.g, Lus10008990.g, Lus10008993.g, Lus10009004.g, Lus10009005.g, Lus10009014.g, Lus10009018.g, Lus10009022.g, Lus10009024.g, Lus10009027.g, Lus10009030.g, Lus10009038.g, Lus10009039.g, Lus10009041.g, Lus10009050.g, Lus10009052.g, Lus10009054.g, Lus10009056.g, Lus10009059.g, Lus10009068.g, Lus10009069.g, Lus10009080.g, Lus10009084.g,
Lus10009093.g, Lus10009104.g, Lus10009112.g, Lus10009122.g, Lus10009123.g, Lus10009133.g, Lus10009134.g, Lus10009136.g, Lus10009137.g, Lus10009139.g, Lus10009141.g, Lus10009147.g, Lus10009165.g, Lus10009171.g, Lus10009172.g, Lus10009180.g, Lus10009181.g, Lus10009190.g, Lus10009198.g, Lus10009233.g, Lus10009238.g, Lus10009240.g, Lus10009244.g, Lus10009247.g, Lus10009248.g,
Lus10009249.g, Lus10009252.g, Lus10009254.g, Lus10009259.g, Lus10009265.g, Lus10009270.g, Lus10009271.g, Lus10009272.g, Lus10009284.g, Lus10009289.g, Lus10009298.g, Lus10009302.g, Lus10009304.g, Lus10009305.g, Lus10009309.g, Lus10009312.g, Lus10009319.g, Lus10009325.g, Lus10009335.g, Lus10009336.g, Lus10009337.g, Lus10009338.g, Lus10009339.g, Lus10009357.g, Lus10009366.g,
Lus10009368.g, Lus10009373.g, Lus10009375.g, Lus10009378.g, Lus10009382.g, Lus10009386.g, Lus10009391.g, Lus10009396.g, Lus10009399.g, Lus10009401.g, Lus10009406.g, Lus10009415.g, Lus10009416.g, Lus10009428.g, Lus10009445.g, Lus10009446.g, Lus10009449.g, Lus10009456.g, Lus10009461.g, Lus10009462.g, Lus10009474.g, Lus10009475.g, Lus10009478.g, Lus10009493.g, Lus10009500.g,
Lus10009501.g, Lus10009519.g, Lus10009528.g, Lus10009534.g, Lus10009536.g, Lus10009539.g, Lus10009546.g, Lus10009547.g, Lus10009551.g, Lus10009552.g, Lus10009563.g, Lus10009565.g, Lus10009566.g, Lus10009568.g, Lus10009569.g, Lus10009570.g, Lus10009575.g, Lus10009580.g, Lus10009586.g, Lus10009588.g, Lus10009590.g, Lus10009592.g, Lus10009598.g, Lus10009602.g, Lus10009605.g,
Lus10009607.g, Lus10009610.g, Lus10009611.g, Lus10009614.g, Lus10009619.g, Lus10009633.g, Lus10009642.g, Lus10009649.g, Lus10009654.g, Lus10009656.g, Lus10009660.g, Lus10009670.g, Lus10009676.g, Lus10009677.g, Lus10009679.g, Lus10009682.g, Lus10009685.g, Lus10009693.g, Lus10009695.g, Lus10009697.g, Lus10009718.g, Lus10009739.g, Lus10009752.g, Lus10009755.g, Lus10009778.g,
Lus10009783.g, Lus10009793.g, Lus10009801.g, Lus10009809.g, Lus10009818.g, Lus10009821.g, Lus10009827.g, Lus10009836.g, Lus10009839.g, Lus10009845.g, Lus10009855.g, Lus10009857.g, Lus10009861.g, Lus10009862.g, Lus10009863.g, Lus10009869.g, Lus10009873.g, Lus10009877.g, Lus10009878.g, Lus10009882.g, Lus10009895.g, Lus10009903.g, Lus10009907.g, Lus10009919.g, Lus10009924.g,
Lus10009930.g, Lus10009933.g, Lus10009951.g, Lus10009956.g, Lus10009964.g, Lus10009966.g, Lus10009967.g, Lus10009968.g, Lus10009969.g, Lus10009977.g, Lus10009979.g, Lus10009980.g, Lus10009983.g, Lus10009986.g, Lus10009987.g, Lus10009994.g, Lus10009995.g, Lus10010004.g, Lus10010007.g, Lus10010012.g, Lus10010014.g, Lus10010018.g, Lus10010024.g, Lus10010025.g, Lus10010027.g,
Lus10010031.g, Lus10010032.g, Lus10010044.g, Lus10010053.g, Lus10010073.g, Lus10010086.g, Lus10010087.g, Lus10010088.g, Lus10010092.g, Lus10010107.g, Lus10010108.g, Lus10010132.g, Lus10010142.g, Lus10010154.g, Lus10010157.g, Lus10010163.g, Lus10010164.g, Lus10010168.g, Lus10010171.g, Lus10010178.g, Lus10010180.g, Lus10010181.g, Lus10010182.g, Lus10010187.g, Lus10010189.g,
Lus10010193.g, Lus10010194.g, Lus10010196.g, Lus10010199.g, Lus10010200.g, Lus10010203.g, Lus10010206.g, Lus10010224.g, Lus10010231.g, Lus10010235.g, Lus10010241.g, Lus10010244.g, Lus10010268.g, Lus10010269.g, Lus10010276.g, Lus10010277.g, Lus10010280.g, Lus10010283.g, Lus10010284.g, Lus10010285.g, Lus10010286.g, Lus10010289.g, Lus10010290.g, Lus10010291.g, Lus10010297.g,
Lus10010304.g, Lus10010305.g, Lus10010316.g, Lus10010322.g, Lus10010323.g, Lus10010335.g, Lus10010336.g, Lus10010342.g, Lus10010343.g, Lus10010348.g, Lus10010352.g, Lus10010353.g, Lus10010361.g, Lus10010377.g, Lus10010396.g, Lus10010404.g, Lus10010405.g, Lus10010406.g, Lus10010407.g, Lus10010409.g, Lus10010410.g, Lus10010413.g, Lus10010416.g, Lus10010418.g, Lus10010419.g,
Lus10010428.g, Lus10010431.g, Lus10010435.g, Lus10010438.g, Lus10010440.g, Lus10010442.g, Lus10010443.g, Lus10010447.g, Lus10010461.g, Lus10010462.g, Lus10010473.g, Lus10010484.g, Lus10010493.g, Lus10010497.g, Lus10010509.g, Lus10010514.g, Lus10010521.g, Lus10010524.g, Lus10010552.g, Lus10010561.g, Lus10010577.g, Lus10010598.g, Lus10010617.g, Lus10010619.g, Lus10010627.g,
Lus10010629.g, Lus10010641.g, Lus10010669.g, Lus10010674.g, Lus10010684.g, Lus10010691.g, Lus10010692.g, Lus10010693.g, Lus10010707.g, Lus10010715.g, Lus10010722.g, Lus10010728.g, Lus10010734.g, Lus10010740.g, Lus10010741.g, Lus10010742.g, Lus10010746.g, Lus10010761.g, Lus10010775.g, Lus10010778.g, Lus10010786.g, Lus10010789.g, Lus10010795.g, Lus10010802.g, Lus10010816.g,
Lus10010823.g, Lus10010824.g, Lus10010833.g, Lus10010837.g, Lus10010838.g, Lus10010849.g, Lus10010858.g, Lus10010869.g, Lus10010871.g, Lus10010890.g, Lus10010894.g, Lus10010897.g, Lus10010903.g, Lus10010907.g, Lus10010918.g, Lus10010922.g, Lus10010923.g, Lus10010927.g, Lus10010930.g, Lus10010933.g, Lus10010952.g, Lus10010953.g, Lus10010958.g, Lus10010960.g, Lus10010961.g,
Lus10010963.g, Lus10010967.g, Lus10010973.g, Lus10010978.g, Lus10010983.g, Lus10010984.g, Lus10010988.g, Lus10010991.g, Lus10010993.g, Lus10011000.g, Lus10011004.g, Lus10011005.g, Lus10011014.g, Lus10011015.g, Lus10011016.g, Lus10011019.g, Lus10011020.g, Lus10011022.g, Lus10011023.g, Lus10011037.g, Lus10011054.g, Lus10011060.g, Lus10011061.g, Lus10011065.g, Lus10011067.g,
Lus10011078.g, Lus10011079.g, Lus10011085.g, Lus10011094.g, Lus10011101.g, Lus10011106.g, Lus10011109.g, Lus10011117.g, Lus10011119.g, Lus10011120.g, Lus10011138.g, Lus10011144.g, Lus10011146.g, Lus10011147.g, Lus10011153.g, Lus10011154.g, Lus10011173.g, Lus10011176.g, Lus10011179.g, Lus10011180.g, Lus10011182.g, Lus10011183.g, Lus10011185.g, Lus10011186.g, Lus10011195.g,
Lus10011200.g, Lus10011206.g, Lus10011208.g, Lus10011210.g, Lus10011214.g, Lus10011227.g, Lus10011232.g, Lus10011235.g, Lus10011245.g, Lus10011246.g, Lus10011266.g, Lus10011270.g, Lus10011271.g, Lus10011279.g, Lus10011281.g, Lus10011289.g, Lus10011290.g, Lus10011295.g, Lus10011297.g, Lus10011300.g, Lus10011305.g, Lus10011317.g, Lus10011328.g, Lus10011333.g, Lus10011337.g,
Lus10011338.g, Lus10011343.g, Lus10011366.g, Lus10011368.g, Lus10011371.g, Lus10011373.g, Lus10011374.g, Lus10011376.g, Lus10011379.g, Lus10011382.g, Lus10011393.g, Lus10011397.g, Lus10011406.g, Lus10011408.g, Lus10011412.g, Lus10011413.g, Lus10011432.g, Lus10011439.g, Lus10011441.g, Lus10011458.g, Lus10011465.g, Lus10011478.g, Lus10011480.g, Lus10011483.g, Lus10011484.g,
Lus10011486.g, Lus10011487.g, Lus10011488.g, Lus10011489.g, Lus10011492.g, Lus10011499.g, Lus10011500.g, Lus10011501.g, Lus10011502.g, Lus10011503.g, Lus10011506.g, Lus10011510.g, Lus10011520.g, Lus10011521.g, Lus10011526.g, Lus10011543.g, Lus10011549.g, Lus10011552.g, Lus10011567.g, Lus10011569.g, Lus10011575.g, Lus10011576.g, Lus10011579.g, Lus10011580.g, Lus10011585.g
